A KEGG organism pathway
Organism: Ensifer adhaerens OV14 (Prokaryotes > Bacteria > Alphaproteobacteria > Ensifer)
Genes are placed on KEGG's reference pathway by orthology. The organism may not use every step.

[Reactions]
* 2-Chloromaleylacetate => 2-Maleylacetate. 2-Chloromaleylacetate + NADH <=> 2-Maleylacetate + NAD+ + Cl- (R05355, EC 1.3.1.32). Catalysed by maleylacetate reductase: OV14_a0026.
* Benzene-1,2,4-triol => 2-Maleylacetate. Benzene-1,2,4-triol + Oxygen <=> 2-Maleylacetate (R03891, EC 1.13.11.37). Catalysed by hydroxyquinol 1,2-dioxygenase: OV14_a0023.
* 2,5-Dichloro-carboxymethylenebut-2-en-4-olide => 2,5-Dichloro-4-oxohex-2-enedioate. 2,5-Dichloro-carboxymethylenebut-2-en-4-olide + H2O <=> 2,5-Dichloro-4-oxohex-2-enedioate (R06835, EC 3.1.1.45). Catalysed by carboxymethylenebutenolidase: OV14_1692.
* 2,5-Dichloro-4-oxohex-2-enedioate => 2-Chloro-3-oxoadipate. 2,5-Dichloro-4-oxohex-2-enedioate + 2 NADH + 2 H+ <=> 2-Chloro-3-oxoadipate + Hydrochloric acid + 2 NAD+ (R06848, EC 1.3.1.32). Catalysed by maleylacetate reductase: OV14_a0026.
* Chloroacetic acid => Glycolate. Chloroacetic acid + H2O <=> Glycolate + Hydrochloric acid (R05287, EC 3.8.1.2). Catalysed by 2-haloacid dehalogenase: putative S-2-haloacid dehalogenase (OV14_1957), OV14_1874.
* cis-2-Chloro-4-carboxymethylenebut-2-en-1,4-olide => 2-Chloromaleylacetate. cis-2-Chloro-4-carboxymethylenebut-2-en-1,4-olide + H2O <=> 2-Chloromaleylacetate (R05511, EC 3.1.1.45). Catalysed by carboxymethylenebutenolidase: OV14_1692.
* trans-4-Carboxymethylenebut-2-en-4-olide => 2-Maleylacetate. trans-4-Carboxymethylenebut-2-en-4-olide + H2O <=> 2-Maleylacetate (R06838, EC 3.1.1.45). Catalysed by carboxymethylenebutenolidase: OV14_1692.
* 4-Chlorocatechol => 3-Chloro-cis,cis-muconate. 4-Chlorocatechol + Oxygen <=> 3-Chloro-cis,cis-muconate (R04258, EC 1.13.11.1). Catalysed by catechol 1,2-dioxygenase: OV14_a1478, OV14_a1794, OV14_b1127.
* cis-4-Carboxymethylenebut-2-en-4-olide => 2-Maleylacetate. cis-4-Carboxymethylenebut-2-en-4-olide + H2O <=> 2-Maleylacetate (R03893, EC 3.1.1.45). Catalysed by carboxymethylenebutenolidase: OV14_1692.
* 3-Chloro-cis,cis-muconate => Protoanemonin. 3-Chloro-cis,cis-muconate <=> Protoanemonin + Hydrochloric acid + CO2 (R05390, EC 5.5.1.1). Catalysed by muconate cycloisomerase: OV14_a1793, OV14_a1480.
* Protoanemonin => cis-Acetylacrylate. Protoanemonin + H2O <=> cis-Acetylacrylate (R05510, EC 3.1.1.45). Catalysed by carboxymethylenebutenolidase: OV14_1692.
* 4-Chlorocatechol => 5-Chloro-2-hydroxymuconic semialdehyde. 4-Chlorocatechol + Oxygen <=> 5-Chloro-2-hydroxymuconic semialdehyde (R05406, EC 1.13.11.2). Catalysed by catechol 2,3-dioxygenase: OV14_1997.
* Tetrachlorocatechol => Tetrachloro-cis,cis-muconate. Tetrachlorocatechol + Oxygen <=> Tetrachloro-cis,cis-muconate (R09134, EC 1.13.11.1). Catalysed by catechol 1,2-dioxygenase: OV14_a1478, OV14_a1794, OV14_b1127.
* 2,3,5-Trichlorodienelactone => 2,3,5-Trichloromaleylacetate. 2,3,5-Trichlorodienelactone + H2O <=> 2,3,5-Trichloromaleylacetate (R09136, EC 3.1.1.45). Catalysed by carboxymethylenebutenolidase: OV14_1692.
* 2,3,5-Trichloromaleylacetate => 2,4-Dichloro-3-oxoadipate. 2,3,5-Trichloromaleylacetate + 2 NADH + 2 H+ <=> 2,4-Dichloro-3-oxoadipate + 2 NAD+ + Hydrochloric acid (R09137, EC 1.3.1.32). Catalysed by maleylacetate reductase: OV14_a0026.
* 2,3,5-Trichloromaleylacetate => 2,4-Dichloro-3-oxoadipate. 2,3,5-Trichloromaleylacetate + 2 NADPH + 2 H+ <=> 2,4-Dichloro-3-oxoadipate + 2 NADP+ + Hydrochloric acid (R09138, EC 1.3.1.32). Catalysed by maleylacetate reductase: OV14_a0026.

This pathway is Chlorocyclohexane and chlorobenzene degradation - Ensifer adhaerens OV14.
KEGG pathway ead00361
Class: Metabolism > Xenobiotics biodegradation and metabolism
